Pyruvate fermentation to lactate in Companilactobacillus paralimentarius DSM 13238 = JCM 10415

Class: Fermentation. Proteins placed by automatic annotation (unreviewed entries).

Sub-pathway: (S)-lactate from pyruvate
Step 1 of 1: L-lactate dehydrogenase (EC 1.1.1.27). Genes: ldh (FD33_GL000787, A0A0R1PFZ1)
  (S)-lactate + NAD(+) = pyruvate + NADH + H(+) [RHEA:23444]
